MapMan bin: Lipid metabolism > glycerolipid metabolism > phosphatidate biosynthesis > endoplasmic reticulum phosphatidate biosynthesis > NAD-dependent glycerol-3-phosphate dehydrogenase
Species: Spirodela polyrhiza
Database: MapMan bin assignment (MapMan store resource 545)
Identifier: 5.2.1.2.1
Parent bin: Lipid metabolism > glycerolipid metabolism > phosphatidate biosynthesis > endoplasmic reticulum phosphatidate biosynthesis

Genes assigned to this bin (1):
- spipo6g0033300
